7,8-dihydroneopterin triphosphate biosynthesis in Tuber borchii

Class: Cofactor biosynthesis. Proteins placed by automatic annotation (unreviewed entries).

Other members. Genes: B9Z19DRAFT_1082625 (A0A2T6ZU96), B9Z19DRAFT_1074305 (A0A2T7A4T6)
